External stimuli response > light > UV-A/blue light > PLP-mediated photoperception
Pisum sativum, MapMan bin assignment (PLAZA 5.0)

Identifier: 26.1.2.4
Parent bin: External stimuli response > light > UV-A/blue light
Child terms with annotated genes: External stimuli response > light > UV-A/blue light > PLP-mediated photoperception > photoreceptor (PLP) (1)

External stimuli response > light > UV-A/blue light > PLP-mediated photoperception > photoreceptor (PLP) (1):
- Psat2g124360
